MapMan bin: Cytoskeleton organisation > microtubular network > Kinesin microtubule-based motor protein activities > motor protein (Kinesin-13)
Species: Cucumis sativus
Database: MapMan bin assignment (MapMan store resource 536)
Identifier: 20.1.3.11
Parent bin: Cytoskeleton organisation > microtubular network > Kinesin microtubule-based motor protein activities

Genes assigned to this bin (3):
- csav3_6g022300
- csav3_7g033280
- csav3_1g024160
